Protein homeostasis > protein quality control
Eucalyptus grandis, MapMan bin assignment (PLAZA 5.0)

Identifier: 19.1
Parent bin: Protein homeostasis
Child terms with annotated genes: Protein homeostasis > protein quality control > ER Quality Control (ERQC) machinery (20); Protein homeostasis > protein quality control > ribosome-associated chaperone activities (11); Protein homeostasis > protein quality control > mitochondrial Hsp70 chaperone system (6); Protein homeostasis > protein quality control > plastidial Hsp70 chaperone system (7); Protein homeostasis > protein quality control > cytosolic  Hsp70 chaperone system (28); Protein homeostasis > protein quality control > Hsp90 chaperone system (19); Protein homeostasis > protein quality control > Hsp60 chaperone system (10); Protein homeostasis > protein quality control > smallHsp holdase chaperone activities (39)

Protein homeostasis > protein quality control > ER Quality Control (ERQC) machinery (20):
LOC104456139 LOC104423119 LOC104414665 LOC104422605 LOC104437602 LOC104448241 LOC104426807 Eucgr.H01580 LOC104440790 LOC104418312 LOC104436750 LOC104426550 LOC104426918 Eucgr.A00545 LOC104447947 LOC104433743 LOC104440746 LOC104419973 LOC104423115 Eucgr.B03575

Protein homeostasis > protein quality control > ribosome-associated chaperone activities (11):
- LOC104416256 (basic transcription factor 3)
- LOC104454497 (dnaJ homolog subfamily C member 2)
- LOC104450790 (nascent polypeptide-associated complex subunit alpha-like protein 2)
- LOC104420505 (DNAJ protein JJJ1 homolog)
- LOC104454504 (nascent polypeptide-associated complex subunit alpha-like protein 1)
- LOC104446307 (nascent polypeptide-associated complex subunit alpha-like protein 2)
- LOC104456416 (nascent polypeptide-associated complex subunit beta)
- LOC104427019 (uncharacterized LOC104427019)
- LOC104425869 (basic transcription factor 3)
- LOC104437187 (nascent polypeptide-associated complex subunit alpha-like protein 2)
- Eucgr.C04298

Protein homeostasis > protein quality control > mitochondrial Hsp70 chaperone system (6):
LOC104416436, LOC104448183, LOC104454675, LOC104419853, LOC104452953, LOC104450266

Protein homeostasis > protein quality control > plastidial Hsp70 chaperone system (7):
- LOC104456357 (chaperone protein DnaJ)
- LOC104423188 (chaperone protein DnaJ)
- LOC104425316 (protein GrpE)
- LOC104452509 (stromal 70 kDa heat shock-related protein, chloroplastic)
- LOC104420006 (stromal 70 kDa heat shock-related protein, chloroplastic)
- LOC104426642 (chaperone protein dnaJ A6, chloroplastic)
- LOC104450968 (protein GrpE)

Protein homeostasis > protein quality control > cytosolic  Hsp70 chaperone system (28):
- Eucgr.F01963
- Eucgr.G02150
- Eucgr.G02152
- Eucgr.L01966
- Eucgr.L02883
- LOC104414844 (heat shock 70 kDa protein 8)
- LOC104418888 (dnaJ homolog subfamily B member 1)
- LOC104420897 (heat shock cognate 70 kDa protein 2)
- LOC104420900 (heat shock cognate 70 kDa protein 2)
- LOC104421160 (dnaJ protein homolog)
- LOC104421364 (dnaJ protein homolog)
- LOC104423239 (heat shock 70 kDa protein)
- LOC104424392 (BAG family molecular chaperone regulator 1)
- LOC104426366 (BAG family molecular chaperone regulator 4)
- LOC104433137 (dnaJ homolog subfamily B member 1)
- LOC104433595 (dnaJ homolog subfamily B member 4)
- LOC104436723 (hsp70 nucleotide exchange factor fes1)
- LOC104437083 (dnaJ homolog subfamily B member 4)
- LOC104440748 (BAG family molecular chaperone regulator 3)
- LOC104440975 (dnaJ protein homolog 1)
- LOC104440986 (dnaJ homolog subfamily B member 1)
- LOC104440990 (dnaJ homolog subfamily B member 1)
- LOC104442298 (dnaJ protein homolog)
- LOC104445208 (heat shock cognate 70 kDa protein 2)
- LOC104449052 (chaperone protein dnaJ 10)
- LOC104450645 (heat shock 70 kDa protein)
- LOC104450889 (chaperone protein dnaJ 10)
- LOC104453321 (chaperone protein dnaJ 10)

Protein homeostasis > protein quality control > Hsp90 chaperone system (19):
Eucgr.C02653 LOC104424446 LOC104425292 Eucgr.G00012 Eucgr.K03124 Eucgr.B01235 LOC104450406 Eucgr.J00713 Eucgr.J01486 LOC104443842 Eucgr.C01179 LOC104456658 Eucgr.C04059 LOC104434674 LOC104433348 LOC104448346 LOC104448141 LOC104441710 Eucgr.H03726

Protein homeostasis > protein quality control > Hsp60 chaperone system (10):
LOC104433762, LOC104442447, LOC104449971, LOC104414388, LOC104453858, LOC104433894, LOC104441335, LOC104433201, LOC104432900, LOC104438010

Protein homeostasis > protein quality control > smallHsp holdase chaperone activities (39):
Eucgr.C00684 Eucgr.J01978 Eucgr.J01980 Eucgr.J01981 Eucgr.J01982 Eucgr.L02232 Eucgr.L02860 Eucgr.L02980 Eucgr.L03214 Eucgr.L03261 LOC104419505 LOC104421710 LOC104422425 LOC104422427 LOC104422428 LOC104422433 LOC104422438 LOC104422440 LOC104422442 LOC104422443 LOC104422449 LOC104422451 LOC104423843 LOC104424548 LOC104430446
LOC104432744 LOC104436331 LOC104437376 LOC104437870 LOC104441393 LOC104441907 LOC104441911 LOC104443693 LOC104448353 LOC104449754 LOC104450557 LOC104450758 LOC104452453 LOC108958104
